3-deoxy-D-manno-octulosonate biosynthesis in Candidatus Providencia siddallii

Class: Carbohydrate biosynthesis. Proteins placed by automatic annotation (unreviewed entries).

Sub-pathway: 3-deoxy-D-manno-octulosonate from D-ribulose 5-phosphate
Step 2 of 3: 3-deoxy-8-phosphooctulonate synthase (EC 2.5.1.55). Genes: kdsA (SOFFGTOCOR_0228, A0A0M6W748)
  D-arabinose 5-phosphate + phosphoenolpyruvate + H2O = 3-deoxy-alpha-D-manno-2-octulosonate-8-phosphate + phosphate [RHEA:14053]
Step 3 of 3: 3-deoxy-manno-octulosonate-8-phosphatase (EC 3.1.3.45). Genes: kdsC (SOFFGTOCOR_0150, A0A0M6W747)
  3-deoxy-alpha-D-manno-2-octulosonate-8-phosphate + H2O = 3-deoxy-alpha-D-manno-oct-2-ulosonate + phosphate [RHEA:11500]
